Pathway: Pathogenic Escherichia coli infection - Klebsiella huaxiensis
KEGG pathway klw05130
Organism: Klebsiella huaxiensis (Prokaryotes > Bacteria > Enterobacteria > Klebsiella)
Genes are placed on KEGG's reference pathway by orthology. The organism may not use every step.
Class: Human Diseases > Infectious disease: bacterial

Genes
  gap (DA718_15425): type I glyceraldehyde-3-phosphate dehydrogenase [K00134; EC 1.2.1.12]
  gap (DA718_15715): type I glyceraldehyde-3-phosphate dehydrogenase [K00134; EC 1.2.1.12]
  gapA (DA718_16680): glyceraldehyde-3-phosphate dehydrogenase [K00134; EC 1.2.1.12]
